A KEGG organism pathway
Organism: Halanaeroarchaeum sp. HSR-CO (Prokaryotes > Archaea > Methanobacteriota > Halanaeroarchaeum)
The steps and any description are KEGG's general ones. This genome's genes are matched to them by orthology.

Genes
* cysE (HSRCO_1630): Serine acetyltransferase [K00640; EC 2.3.1.30]

This pathway is Exopolysaccharide biosynthesis - Halanaeroarchaeum sp. HSR-CO.
KEGG pathway hahs00543
Class: Metabolism > Glycan biosynthesis and metabolism
